# Exopolysaccharide biosynthesis - Thiobacillus sedimenti
KEGG pathway tsw00543
Organism: Thiobacillus sedimenti (Prokaryotes > Bacteria > Betaproteobacteria > Thiobacillus)
Derived from the reference map by orthology, which does not show that the pathway is active here.
Only part of this genome's gene assignments is listed here.
Class: Metabolism > Glycan biosynthesis and metabolism

Extracellular polysaccharides or exopolysaccharides (EPS) are diverse macromolecules synthesized by microorganisms and secreted into the surrounding environment. Major parts of biofilms for bacterial communities are formed by exopolysaccharides, such as colonic acid, alginate, Psl polysaccharide, poly-N-acetyl-glucosamine and vibrio polysaccharide. Other examples of EPSs include amylovoran and stewartan in plant-pathogenic bacteria, as well as industrially used xanthan.

Genes:
- cysE (VA613_07540): serine O-acetyltransferase [K00640; EC 2.3.1.30]
- VA613_01800: MBOAT family O-acyltransferase [K19294]
